DTTP biosynthesis in Clavispora lusitaniae ATCC 42720

Class: Pyrimidine metabolism. Proteins placed by automatic annotation (unreviewed entries).

Member: thymidylate synthase (EC 2.1.1.45). Genes: CLUG_00898 (C4XY75)
  dUMP + (6R)-5,10-methylene-5,6,7,8-tetrahydrofolate = 7,8-dihydrofolate + dTMP [RHEA:12104]
